Pathway: Steroid degradation - Skermanella rosea
KEGG pathway sroe00984
Organism: Skermanella rosea (Prokaryotes > Bacteria > Alphaproteobacteria > Skermanella)
Projected from a reference pathway through KEGG orthologs, so not all of it need apply to this organism.
Class: Metabolism > Xenobiotics biodegradation and metabolism

Reactions:
  3-[(3aS,4S,5R,7aS)-5-Hydroxy-7a-methyl-1-oxooctahydro-1H-inden-4-yl]-3-oxopropanoyl-CoA => Acetyl-CoA + (3aS,4S,5R,7aS)-5-Hydroxy-7a-methyl-1-oxooctahydro-1H-indene-4-carboxyl-CoA. 3-[(3aS,4S,5R,7aS)-5-Hydroxy-7a-methyl-1-oxooctahydro-1H-inden-4-yl]-3-oxopropanoyl-CoA + CoA <=> (3aS,4S,5R,7aS)-5-Hydroxy-7a-methyl-1-oxooctahydro-1H-indene-4-carboxyl-CoA + Acetyl-CoA (R13479, EC 2.3.1.16). Catalysed by acetyl-CoA acyltransferase: JL101_003310.
  9-Carboxy-6-methyl-3,7-dioxononanoyl-CoA => Acetyl-CoA + 7-Carboxy-4-methyl-5-oxoheptanoyl-CoA. 9-Carboxy-6-methyl-3,7-dioxononanoyl-CoA + CoA <=> 7-Carboxy-4-methyl-5-oxoheptanoyl-CoA + Acetyl-CoA (R13483, EC 2.3.1.16). Catalysed by acetyl-CoA acyltransferase: JL101_003310.
  (25R)-3-Oxocholest-4-en-26-oyl-CoA <=> (25S)-3-Oxocholest-4-en-26-oyl-CoA (R13462, EC 5.1.99.4). Catalysed by alpha-methylacyl-CoA racemase: JL101_018480.
  3,24-Dioxocholest-4-en-26-oyl-CoA => Propanoyl-CoA + 3-Oxochol-4-en-24-oyl-CoA. 3,24-Dioxocholest-4-en-26-oyl-CoA + CoA <=> 3-Oxochol-4-en-24-oyl-CoA + Propanoyl-CoA (R13467, EC 2.3.1.16). Catalysed by acetyl-CoA acyltransferase: JL101_003310.
  3,22-Dioxochol-4-en-24-oyl-CoA => Acetyl-CoA + 3-Oxopregnene-20-carboxyl-CoA. 3,22-Dioxochol-4-en-24-oyl-CoA + CoA <=> 3-Oxopregnene-20-carboxyl-CoA + Acetyl-CoA (R13471, EC 2.3.1.16). Catalysed by acetyl-CoA acyltransferase: JL101_003310.
